Clusters of the STRING functional association network
Organism: Oryctolagus cuniculus
Each line gives the genes, then the name.

SMARCC1, ARID1A, SMARCA4, SMARCB1, SMARCD1 -> Brahma complex
PHF10, BRD7, PBRM1, ARID2, ACTL6A -> RSC-type complex, and Protein of unknown function DUF3512
PHF8, KDM4A, KDM4C, KDM3B, KDM3A, PHF2, ZNF81, ZNF41, ARID5B, FTSJ1-3, KDM7A, JMJD1C -> Histone H3-methyl-lysine-9 demethylase activity, and tRNA nucleoside ribose methylation
KDM4A, KDM4C, KDM3B, KDM3A, KDM7A, JMJD1C -> Histone demethylase JHDM2-like, and Negative regulation of histone H3-K9 trimethylation
TEX30, NSD1, KDM1B, PHF20, KMT2E, KANSL1, MCRS1, PHF13, PHF23, UBE2O, ANKRD17, ANGPTL5, ZNF131, KANSL3, HCFC2, ASXL2, MBD5, FOXK1, WSB1, KANSL1L, FOXK2, BAP1, KANSL2, OGT, HCFC1, NAP1L1 -> Mixed, incl. Histone H4-K5 acetylation, and PR-DUB complex
TEX30, NSD1, PHF20, KMT2E, KANSL1, MCRS1, PHF13, PHF23, ZNF131, KANSL3, HCFC2, WSB1, KANSL1L, KANSL2, OGT, HCFC1 -> Mixed, incl. NSL complex, and Histone H4-K5 acetylation
PHF20, KANSL1, MCRS1, KANSL3, HCFC2, WSB1, KANSL1L, KANSL2, OGT, HCFC1 -> NSL complex, and Host cell factor
PHF20, KANSL1, MCRS1, KANSL3, KANSL2 -> NSL complex
KDM1B, ASXL2, MBD5, FOXK1, BAP1 -> PR-DUB complex, and Methyl-CpG-binding domain protein 5/6
ATF7IP2, ZNF239, ATF7IP, SETDB1, TASOR, PPHLN1, ARL14EP, MPHOSPH8 -> Positive regulation of DNA methylation-dependent heterochromatin assembly, and Focal adhesion
TOX4, CHAMP1, PPP1R10, POGZ, TMEM125, PSIP1, ADNP, CHD8, RREB1, ZNF318, TCF20, CCSER1, YLPM1 -> Mixed, incl. PTW/PP1 phosphatase complex, and ADNP, zinc finger domain
TMEM125, ADNP, CHD8, RREB1, TCF20, CCSER1 -> Mixed, incl. ADNP, zinc finger domain, and Serine-rich coiled-coil domain-containing protein
SBNO1, CHD1, KDF1, FOXP1, RIF1, RSC -> Mixed, incl. Regulation of epidermal cell division, and Forkhead box protein P1/P2, forkhead domain
TAF11, ERCC3, GTF2E1, GTF2H3, GTF2F2, TAF12, TAF7L, CCNH, DDX11, TAF5, TAF10, CDK7, POLR2G, GTF2A2, POLR2F, TAF7, MNAT1, TAF9B, POLR2C, LOC100338745, GTF2E2, POLR2B, POLR2K-2, GTF2H1, POLR2J, TAF6, PRR30, LOC100342427, GTF2F1, POLR2I, EZHIP, TAF3, G1TWQ7_RABIT, TBP, POLR2D, GTF2H5, G1U6U0_RABIT, TAF4B, ERCC2, C11orf88, ENSOCUP00000031335, ENSOCUP00000032325, TAF13, LOC127486458, ENSOCUP00000038037, GTF2H4, FBXW12, ENSOCUP00000043713, LOC108178863, TAF2, TAF1, ENSOCUP00000047029, ENSOCUP00000047065, GTF2A1L, TAF8 -> RNA Polymerase II Promoter Escape
TAF11, ERCC3, GTF2E1, GTF2H3, GTF2F2, TAF12, TAF7L, CCNH, TAF5, TAF10, CDK7, POLR2G, GTF2A2, POLR2F, TAF7, MNAT1, TAF9B, POLR2C, LOC100338745, GTF2E2, POLR2B, POLR2K-2, GTF2H1, POLR2J, TAF6, LOC100342427, GTF2F1, POLR2I, TAF3, G1TWQ7_RABIT, TBP, POLR2D, GTF2H5, G1U6U0_RABIT, TAF4B, ERCC2, C11orf88, ENSOCUP00000031335, ENSOCUP00000032325, TAF13, LOC127486458, ENSOCUP00000038037, GTF2H4, ENSOCUP00000043713, LOC108178863, TAF2, TAF1, ENSOCUP00000047029, GTF2A1L, TAF8 -> RNA Polymerase II Promoter Escape
ERCC3, GTF2E1, GTF2H3, GTF2F2, CCNH, CDK7, POLR2G, GTF2A2, POLR2F, MNAT1, POLR2C, LOC100338745, GTF2E2, POLR2B, POLR2K-2, GTF2H1, POLR2J, GTF2F1, POLR2I, POLR2D, GTF2H5, ERCC2, ENSOCUP00000038037, GTF2H4, LOC108178863, GTF2A1L -> RNA Pol II CTD phosphorylation and interaction with CE
ERCC3, GTF2E1, GTF2H3, GTF2F2, CCNH, CDK7, POLR2G, POLR2F, MNAT1, POLR2C, LOC100338745, GTF2E2, POLR2B, POLR2K-2, GTF2H1, POLR2J, GTF2F1, POLR2I, GTF2H5, ERCC2, GTF2H4 -> RNA Pol II CTD phosphorylation and interaction with CE
ERCC3, GTF2E1, GTF2H3, CCNH, CDK7, MNAT1, LOC100338745, GTF2E2, GTF2H5, ERCC2, GTF2H4 -> Transcription factor TFIIH core complex
GTF2E1, GTF2H3, MNAT1, LOC100338745, GTF2E2, ERCC2 -> Core TFIIH complex portion of holo TFIIH complex, and CAK-ERCC2 complex
POLR2G, POLR2F, POLR2C, POLR2B, POLR2J, POLR2I -> RNA polymerase II, core complex
TAF11, TAF12, TAF7L, TAF5, TAF10, TAF7, TAF9B, TAF6, LOC100342427, TAF3, G1TWQ7_RABIT, TBP, TAF4B, TAF13, TAF2, TAF1, TAF8 -> Transcription factor TFIID complex
TAF11, TAF12, TAF5, TAF10, TAF6, TAF3, G1TWQ7_RABIT, TBP, TAF13, TAF2, TAF1, TAF8 -> Transcription factor TFIID complex
TAF12, TAF5, TAF10, TAF3, G1TWQ7_RABIT, TBP -> Transcription factor TFTC complex, and TATA-box binding protein, eukaryotic
RPS12, RPS16, RPS20, RACK1, RPS6, G1SK22_RABIT, RPS3A, G1SWM1_RABIT, EIF1A, LOC100345694, RPS25, LOC100346996, RPS28, LOC100352057, LOC100338112, RPSA-3, RPS21, LOC100345774, RPS3A-4, RPS3, LOC100348511, G1TPZ0_RABIT, RPS11, RPS24-2, LOC100353606, G1TUT9_RABIT, ENSOCUP00000021064, RPSA-5, ENSOCUP00000022234, RPS23-2, LOC100342838, RPS15, LOC100350949, G1U1Y5_RABIT, RPS7, LOC100337691, LOC100337712, RPS5, LOC100348955, RPS14, RPS4X, RPS13, LOC100354063, ENSOCUP00000040312, RPS18-2, RPS10, LOC100341365 -> Cytosolic small ribosomal subunit
TAF6, TAF13, TAF2, TAF1, TAF8 -> Mixed, incl. TAF6 C-terminal HEAT repeat domain, and Transcription initiation factor IID, subunit 13
RPS12, RPS16, RPS20, RACK1, RPS6, G1SK22_RABIT, EIF1A, LOC100345694, RPS25, LOC100346996, RPS28, LOC100352057, LOC100338112, RPSA-3, RPS21, LOC100345774, RPS3A-4, RPS3, LOC100348511, G1TPZ0_RABIT, RPS11, RPS24-2, LOC100353606, G1TUT9_RABIT, ENSOCUP00000021064, RPS23-2, LOC100342838, RPS15, LOC100350949, G1U1Y5_RABIT, LOC100337691, LOC100337712, RPS5, LOC100348955, RPS14, RPS4X, RPS13, LOC100354063, ENSOCUP00000040312, RPS18-2, RPS7, RPS10, LOC100341365 -> Cytosolic small ribosomal subunit
CCNC, MED29, MED13, MED9, PLPPR4, MED8, MED30, MED4, MED17, MED27, CDK19, CDK8, MED31, MED20, MED8-2, MED25, MED10, MED1, MED14, MED15, MED19, MED26, MED13L, MED12L, MED23, MED24, MED6, MED21, MED12 -> Mediator complex
MED29, MED9, PLPPR4, MED8, MED30, MED4, MED17, MED27, MED31, MED20, MED8-2, MED25, MED10, MED1, MED14, MED15, MED19, MED26, MED23, MED24, MED6, MED21, MED12 -> Core mediator complex, and Mediator complex
MED29, MED30, MED4, MED17, MED27, MED31, MED20, MED10, MED1, MED14, MED15, MED19, MED26, MED23, MED24, MED6, MED21, MED12 -> Core mediator complex, and Eukaryotic Mediator 12 subunit domain
MED30, MED4, MED27, MED1, MED24, MED12 -> Core mediator complex, and Eukaryotic Mediator 12 subunit domain
MED17, MED31, MED10, MED14, MED6, MED21 -> Core mediator complex, and Mediator complex, subunit Med7/Med21-like
RPS12, RPS16, RPS20, RACK1, RPS6, G1SK22_RABIT, EIF1A, LOC100345694, RPS25, LOC100346996, RPS28, LOC100352057, RPSA-3, RPS21, LOC100345774, RPS3, LOC100348511, G1TPZ0_RABIT, RPS11, RPS24-2, LOC100353606, G1TUT9_RABIT, RPS23-2, LOC100342838, RPS15, LOC100350949, G1U1Y5_RABIT, LOC100337691, LOC100337712, RPS5, RPS14, RPS4X, RPS13, LOC100354063, RPS18-2, RPS7, RPS10, LOC100341365 -> Cytosolic small ribosomal subunit, and IRE1-RACK1-PP2A complex
CCNC, MED13, CDK8, MED13L, MED12L -> MID domain of medPIWI, and Eukaryotic Mediator 12 subunit domain
POLR3C, POLR1C, POLR1B, POLR3GL, RRN3, POLR2H, TBPL1, POLR3H, BDP1, BRF2, POLR3K, TBPL2, CRCP, POLR3F, TWISTNB, BRF1, GTF3C2, POLR3D, CD3EAP, POLR3G, G1U056_RABIT, GTF3C3, GTF3C5, POLR2L, G1U7J8_RABIT, POLR1E, GTF3C4, POLR3A, POLR2K, POLR3B, ENSOCUP00000033974, GTF3C1, POLR3E, POLR1A, ENSOCUP00000037659, ENSOCUP00000040440 -> RNA Polymerase III Transcription Initiation From Type 2 Promoter, and RNA polymerase I complex
RPS12, RPS16, RPS20, RACK1, RPS6, G1SK22_RABIT, EIF1A, RPS25, LOC100346996, RPS28, LOC100352057, RPSA-3, RPS21, LOC100345774, RPS3, LOC100348511, G1TPZ0_RABIT, RPS11, RPS24-2, LOC100353606, G1TUT9_RABIT, RPS23-2, LOC100342838, RPS15, LOC100350949, G1U1Y5_RABIT, LOC100337691, LOC100337712, RPS5, RPS4X, RPS13, RPS18-2, RPS7 -> Cytosolic small ribosomal subunit, and IRE1-RACK1-PP2A complex
POLR3C, POLR1C, POLR1B, POLR3GL, RRN3, POLR2H, TBPL1, POLR3H, BDP1, BRF2, POLR3K, TBPL2, CRCP, POLR3F, TWISTNB, BRF1, POLR3D, CD3EAP, POLR3G, POLR2L, G1U7J8_RABIT, POLR1E, POLR3A, POLR2K, POLR3B, ENSOCUP00000033974, POLR3E, POLR1A, ENSOCUP00000037659, ENSOCUP00000040440 -> RNA polymerase III complex, and RNA polymerase I complex
POLR3C, POLR3GL, POLR2H, POLR3H, BRF2, POLR3K, CRCP, POLR3F, POLR3D, POLR3G, G1U7J8_RABIT, POLR3A, POLR3B, POLR3E, ENSOCUP00000040440 -> RNA polymerase III complex
POLR3C, POLR2H, POLR3H, POLR3K, CRCP, POLR3F, POLR3D, POLR3A, POLR3B, POLR3E -> RNA polymerase III complex
POLR3C, POLR2H, CRCP, POLR3F, POLR3A -> RNA polymerase III complex
POLR1C, POLR1B, RRN3, TWISTNB, CD3EAP, POLR2L, POLR1E, POLR2K, POLR1A, ENSOCUP00000037659 -> RNA polymerase I complex
